Beta-alanine biosynthesis III

Organism: Setaria viridis
Source: Plant Reactome R-SVI-1119297; GO: beta-alanine biosynthetic process (GO:0019483)

Inferred computationally, by protein orthology, from the curated rice pathway; names of forms and residue numbers follow that pathway's proteins.

Part of: Amino acid biosynthesis

Steps, following the curated links (steps without a link are placed after those that make their inputs):

Step 1. Conversion of uracil to dihydrouracil
Inputs: NADPH + Ura
Outputs: 5,6-Dihydrouracil + NADP+
Takes place in: plastid stroma
Catalysed by: LOC117837261, dihydropyrimidine dehydrogenase (NADP+) activity (EC 1.3.1.2)
Where:
  Ura = uracil

Step 2. Conversion of dihydrouracil to ureidopropionate
Inputs: H2O + 5,6-Dihydrouracil
Outputs: UPROP
Takes place in: cytosol
Catalysed by: LOC117858977, dihydropyrimidinase activity (EC 3.5.2.2)
Where:
  UPROP = N-carbamoyl-beta-alaninate
Leads to: step 3

Step 3. Formation of Beta-alanine from ureidopropionate
Inputs: H2O + UPROP
Outputs: NH3 + CO2 + b-Ala
Takes place in: cytosol
Catalysed by: LOC117843708, beta-ureidopropionase activity (EC 3.5.1.6)
Where:
  b-Ala = beta-alanine zwitterion
Leads on, in another pathway, to: Beta-alanine betaine biosynthesis

Members (3): LOC117837261, LOC117843708, LOC117858977